Ethylene biosynthesis and signaling

Organism: Cicer arietinum
Source: Plant Reactome R-CAR-5225808

Inferred computationally, by protein orthology, from the curated rice pathway; names of forms and residue numbers follow that pathway's proteins.

Part of: Hormone signaling, transport, and metabolism
Contains the pathways:
- Ethylene biosynthesis from methionine
- Ethylene mediated signaling

Genes (sub-pathways included) (19): Ca_00677, Ca_01035, Ca_02248, Ca_02325, Ca_03068, Ca_03399, Ca_03800, Ca_03902, Ca_05780, Ca_05895, Ca_06168, Ca_09367, Ca_12071, Ca_12775, Ca_15531, Ca_17755, Ca_18595, Ca_19216, Ca_21299